GMP biosynthesis in Spiroplasma floricola 23-6

Class: Purine metabolism. Proteins placed by automatic annotation (unreviewed entries).

Sub-pathway: GMP from XMP (L-Gln route)
Step 1 of 1: GMP synthase (glutamine-hydrolyzing) (EC 6.3.5.2). Genes: guaA (SFLOR_v1c10600, A0A2K8SF92)
  XMP + L-glutamine + ATP + H2O = GMP + L-glutamate + AMP + diphosphate + 2 H(+) [RHEA:11680]
